# mhc1uba
Organism: Danio rerio

Ligands in cell-cell communication lists:
1. gc: listed by ConnectomeDB2025; inferred from the human pair; PMID 16605266